# Relaxin signaling pathway - Ursus americanus (American black bear)
KEGG pathway uar04926
Organism: Ursus americanus (American black bear) (Eukaryotes > Animals > Mammals > Carnivora)
Derived from the reference map by orthology, which does not show that the pathway is active here.
Class: Organismal Systems > Endocrine system

Human relaxin-2 ("relaxin"), originally identified as a peptidic hormone of pregnancy, is now known to exert a range of pleiotropic effects including vasodilatory, anti-fibrotic and angiogenic effects in both males and females. It belongs to the so-called relaxin peptide family which includes the insulin-like peptides INSL3 and INSL5, and relaxin-3 (H3) as well as relaxin. INSL3 has clearly defined specialist roles in male and female reproduction, relaxin-3 is primarily a neuropeptide involved in stress and metabolic control, and INSL5 is widely distributed particularly in the gastrointestinal tract. These members of relaxin peptide family exert such effects binding to different kinds of receptors, classified as relaxin family peptide (RXFP) receptors: RXFP1, RXFP2, RXFP3, and RXFP4. These G protein-coupled receptors predominantly bind relaxin, INSL3, relaxin-3, and INSL-5, respectively. RXFP1 activates a wide spectrum of signaling pathways to generate second messengers that include cAMP and nitric oxide, whereas RXFP2 activates a subset of these pathways. Both RXFP3 and RXFP4 inhibit cAMP production, and RXFP3 activate MAP kinases.

## Interactions and regulation (reference wiring, genes placed by orthology)
* RLN1 activates RXFP1.
* RXFP1 binds GNAO1, GNAS/123803297 [GNAS] and GNAI1/GNAI3/GNAI2.
* GNAO1 inhibits ADCY5.
* GNAO1 binds GNB1 group (GNB1, GNB2, GNB3, GNB4, GNB5, GNG2, GNG3, GNG4, GNG5, GNG7, GNG8, GNG10, GNG11, GNG14, GNG12, GNG13, GNGT1, GNGT2, 123787748 [GNG5], 123776695 [GNG10]).
* ADCY5 activates 3',5'-Cyclic AMP.
* 3',5'-Cyclic AMP activates PRKACB/PRKACA.
* PRKACB/PRKACA activates CREB1 group (CREB1, ATF2, ATF4, CREB3, CREB3L4, CREB3L2, CREB3L3, CREB3L1, CREB5, ATF6B) and NFKBIA by phosphorylation.
* CREB1 group induces expression of VEGFA group (VEGFA, VEGFB, VEGFD, VEGFC).
* NFKBIA dissociates from NFKB1/RELA.
* NFKB1/RELA induces expression of VEGFA group, NOS2 and MMP2/MMP9.
* GNB1 group activates PIK3CD group (PIK3CD, PIK3CA, PIK3CB, PIK3R2, PIK3R3, PIK3R1).
* PIK3CD group activates Phosphatidylinositol-3,4,5-trisphosphate.
* PIK3CD group indirectly activates RAF1.
* Phosphatidylinositol-3,4,5-trisphosphate activates AKT2/AKT3/AKT1 and PRKCZ.
* PRKCZ indirectly activates ADCY5.
* AKT2/AKT3/AKT1 activates NOS3 by phosphorylation.
* NOS3 activates Nitric oxide.
* Nitric oxide indirectly induces expression of MMP1/LOC123792352, MMP9, MMP2 and MMP13.
* Nitric oxide inhibits SMAD2.
* SMAD2 induces expression of ACTA2 and COL1A1 group (COL1A1, COL1A2, COL3A1, COL4A2, COL4A1, COL4A4, COL4A3, COL4A5, COL4A6).
* RAF1 activates MAP2K1/MAP2K2 by phosphorylation.
* MAP2K1/MAP2K2 activates MAPK3/MAPK1 by phosphorylation.
* MAPK3/MAPK1 indirectly induces expression of VEGFA group, MMP2/MMP9 and NOS1.
* GNAS/123803297 [GNAS] activates ADCY5.
* GNAS/123803297 [GNAS] binds GNB1 group.
* GNAI1/GNAI3/GNAI2 binds GNB1 group.
* MMP2 activates EDN1.
* EDN1 activates EDNRB.
* EDNRB binds GNAO1 and GNAI1/GNAI3/GNAI2.
* MMP9 activates EDN1.
* NOS1 activates Nitric oxide.
* NOS2 activates Nitric oxide.
* TGFB1 activates the complex of TGFBR1 + TGFBR2.
* The complex of TGFBR1 + TGFBR2 activates SMAD2.
* RLN1 activates RXFP2.
* RXFP2 binds GNAO1 and GNAS/123803297 [GNAS].
* GNAO1 inhibits ADCY1 group (ADCY1, ADCY2, ADCY3, ADCY4, ADCY5, ADCY6, ADCY7, ADCY8, ADCY9).
* ADCY1 group activates 3',5'-Cyclic AMP.
* GNAS/123803297 [GNAS] activates ADCY1 group.
* INSL3 activates RXFP2.
* RLN3 activates RXFP3.
* RXFP3 binds GNAO1, GNAI1/GNAI3/GNAI2 and ARRB2/ARRB1.
* RXFP3 indirectly activates EGFR.
* GNB1 group activates PLCB3 group (PLCB3, PLCB1, PLCB4, PLCB2).
* PLCB3 group indirectly activates PRKCA.
* PRKCA indirectly activates NFKBIA.
* PRKCA activates MAP2K4/MAP2K7 and HRAS/KRAS/NRAS.
* HRAS/KRAS/NRAS activates RAF1.
* MAPK3/MAPK1 activates JUN/FOS.
* MAP2K4/MAP2K7 activates MAPK13 group (MAPK13, MAPK14, MAPK12, MAPK11) and MAPK10/MAPK9/MAPK8 by phosphorylation.
* MAPK10/MAPK9/MAPK8 activates JUN/FOS by phosphorylation.
* MAPK13 group activates JUN/FOS by phosphorylation.
* PIK3CD group activates SRC.
* SRC activates SHC1 group (SHC1, SHC2, SHC3, SHC4).
* SHC1 group activates SOS2/SOS1.
* SOS2/SOS1 activates HRAS/KRAS/NRAS.
* GNAI1/GNAI3/GNAI2 inhibits ADCY1 group.
* EGFR activates GRB2.
* GRB2 activates SHC1 group.
* GNA15 activates PLCB3 group.
* PLCB3 group activates D-myo-Inositol 1,4,5-trisphosphate and Diacylglycerol.

## Genes
* PIK3CD (123779078): phosphatidylinositol 4,5-bisphosphate 3-kinase catalytic subunit delta isoform isoform X1 [K00922; EC 2.7.1.153]
* PIK3CA (123786407): phosphatidylinositol 4,5-bisphosphate 3-kinase catalytic subunit alpha isoform [K00922; EC 2.7.1.153]
* PIK3CB (123788422): phosphatidylinositol 4,5-bisphosphate 3-kinase catalytic subunit beta isoform isoform X1 [K00922; EC 2.7.1.153]
* LOC123792352 (123792352): interstitial collagenase-like [K01388; EC 3.4.24.7]
* MMP1 (123792354): interstitial collagenase [K01388; EC 3.4.24.7]
* MMP2 (123798414): 72 kDa type IV collagenase [K01398; EC 3.4.24.24]
* MMP9 (123797065): matrix metalloproteinase-9 [K01403; EC 3.4.24.35]
* NFKB1 (123788912): nuclear factor NF-kappa-B p105 subunit isoform X1 [K02580]
* PIK3R2 (123779926): phosphatidylinositol 3-kinase regulatory subunit beta [K02649]
* PIK3R3 (123793748): phosphatidylinositol 3-kinase regulatory subunit gamma isoform X1 [K02649]
* PIK3R1 (123800228): phosphatidylinositol 3-kinase regulatory subunit alpha isoform X1 [K02649]
* PRKCA (123803224): protein kinase C alpha type isoform X1 [K02677; EC 2.7.11.13]
* HRAS (123775506): GTPase HRas isoform X1 [K02833]
* SOS2 (123793291): son of sevenless homolog 2 isoform X1 [K03099]
* SOS1 (123799809): son of sevenless homolog 1 isoform X1 [K03099]
* EDNRB (123801077): LOW QUALITY PROTEIN: endothelin receptor type B [K04198]
* RXFP1 (123793186): relaxin family peptide receptor 1 [K04306]
* RXFP2 (123791802): relaxin family peptide receptor 2 [K04307]
* PRKACB (123795272): cAMP-dependent protein kinase catalytic subunit beta isoform X1 [K04345; EC 2.7.11.11]
* PRKACA (123801768): cAMP-dependent protein kinase catalytic subunit alpha [K04345; EC 2.7.11.11]
* GNG14 (123777697): putative guanine nucleotide-binding protein G(I)/G(S)/G(O) subunit gamma-14 [K04347]
* GNG12 (123795327): guanine nucleotide-binding protein G(I)/G(S)/G(O) subunit gamma-12 [K04347]
* EGFR (123786270): epidermal growth factor receptor isoform X1 [K04361; EC 2.7.10.1]
* GRB2 (123802938): growth factor receptor-bound protein 2 [K04364]
* RAF1 (123802053): RAF proto-oncogene serine/threonine-protein kinase isoform X1 [K04366; EC 2.7.11.1]
* MAP2K1 (123800861): dual specificity mitogen-activated protein kinase kinase 1 isoform X1 [K04368; EC 2.7.12.2]
* MAP2K2 (123796818): dual specificity mitogen-activated protein kinase kinase 2 [K04369; EC 2.7.12.2]
* MAPK3 (123784602): mitogen-activated protein kinase 3 [K04371; EC 2.7.11.24]
* MAPK1 (123795639): mitogen-activated protein kinase 1 [K04371; EC 2.7.11.24]
* ATF4 (123780649): cyclic AMP-dependent transcription factor ATF-4 [K04374]
* FOS (123798968): proto-oncogene c-Fos [K04379]
* TGFBR2 (123777686): TGF-beta receptor type-2 [K04388; EC 2.7.11.30]
* MAP2K4 (123792071): dual specificity mitogen-activated protein kinase kinase 4 isoform X1 [K04430; EC 2.7.12.2]
* MAP2K7 (123777544): dual specificity mitogen-activated protein kinase kinase 7 isoform X1 [K04431; EC 2.7.12.2]
* ARRB2 (123792189): LOW QUALITY PROTEIN: beta-arrestin-2 [K04439]
* ARRB1 (123804179): beta-arrestin-1 isoform X1 [K04439]
* MAPK10 (123788054): mitogen-activated protein kinase 10 isoform X1 [K04440; EC 2.7.11.24]
* MAPK9 (123790496): mitogen-activated protein kinase 9 isoform X1 [K04440; EC 2.7.11.24]
* MAPK8 (123800287): mitogen-activated protein kinase 8 isoform X1 [K04440; EC 2.7.11.24]
* MAPK13 (123776209): mitogen-activated protein kinase 13 [K04441; EC 2.7.11.24]
* MAPK14 (123776212): mitogen-activated protein kinase 14 isoform X1 [K04441; EC 2.7.11.24]
* MAPK12 (123803776): mitogen-activated protein kinase 12 [K04441; EC 2.7.11.24]
* MAPK11 (123803793): mitogen-activated protein kinase 11 [K04441; EC 2.7.11.24]
* JUN (123795376): transcription factor AP-1 [K04448]
* ATF2 (123794100): cyclic AMP-dependent transcription factor ATF-2 isoform X1 [K04450]
* AKT2 (123784096): RAC-beta serine/threonine-protein kinase isoform X1 [K04456; EC 2.7.11.1]
* AKT3 (123791373): RAC-gamma serine/threonine-protein kinase isoform X1 [K04456; EC 2.7.11.1]
* AKT1 (123793473): RAC-alpha serine/threonine-protein kinase isoform X1 [K04456; EC 2.7.11.1]
* SMAD2 (123787367): mothers against decapentaplegic homolog 2 isoform X1 [K04500]
* GNAO1 (123798421): guanine nucleotide-binding protein G(o) subunit alpha isoform X1 [K04534]
* GNB1 (123796116): guanine nucleotide-binding protein G(I)/G(S)/G(T) subunit beta-1 [K04536]
* GNB2 (123777259): guanine nucleotide-binding protein G(I)/G(S)/G(T) subunit beta-2 [K04537]
* GNB4 (123786411): guanine nucleotide-binding protein subunit beta-4 [K04538]
* GNB5 (123801797): guanine nucleotide-binding protein subunit beta-5 isoform X1 [K04539]
* GNG3 (123789819): guanine nucleotide-binding protein G(I)/G(S)/G(O) subunit gamma-3 [K04540]
* GNG4 (123783123): guanine nucleotide-binding protein G(I)/G(S)/G(O) subunit gamma-4 [K04541]
* 123787748: guanine nucleotide-binding protein G(I)/G(S)/G(O) subunit gamma-5-like [K04542]
* GNG5 (123795269): guanine nucleotide-binding protein G(I)/G(S)/G(O) subunit gamma-5 [K04542]
* GNG7 (123793984): guanine nucleotide-binding protein G(I)/G(S)/G(O) subunit gamma-7 [K04543]
* GNG8 (123778756): guanine nucleotide-binding protein G(I)/G(S)/G(O) subunit gamma-8 [K04544]
* 123776695: guanine nucleotide-binding protein G(I)/G(S)/G(O) subunit gamma-10 [K04545]
* GNG10 (123803383): guanine nucleotide-binding protein G(I)/G(S)/G(O) subunit gamma-10 [K04545]
* GNG11 (123789281): guanine nucleotide-binding protein G(I)/G(S)/G(O) subunit gamma-11 [K04546]
* GNG13 (123783660): guanine nucleotide-binding protein G(I)/G(S)/G(O) subunit gamma-13 [K04547]
* GNGT1 (123789282): guanine nucleotide-binding protein G(T) subunit gamma-T1 [K04548]
* GNGT2 (123802847): guanine nucleotide-binding protein G(I)/G(S)/G(O) subunit gamma-T2 [K04549]
* GNAI1 (123789354): guanine nucleotide-binding protein G(i) subunit alpha-1 [K04630]
* GNAI3 (123795104): guanine nucleotide-binding protein G(i) subunit alpha-3 [K04630]
* GNAI2 (123798684): guanine nucleotide-binding protein G(i) subunit alpha-2 [K04630]
* GNAS (123803290): LOW QUALITY PROTEIN: guanine nucleotide-binding protein G(s) subunit alpha isoforms XLas-like [K04632]
* 123803297: neuroendocrine secretory protein 55 [K04632]
* GNA15 (123796846): guanine nucleotide-binding protein subunit alpha-15 [K04637]
* TGFBR1 (123781069): TGF-beta receptor type-1 isoform X1 [K04674; EC 2.7.11.30]
* NFKBIA (123793902): NF-kappa-B inhibitor alpha [K04734]
* RELA (123778302): transcription factor p65 [K04735]
* VEGFA (123796996): vascular endothelial growth factor A [K05448]
* VEGFD (123797262): vascular endothelial growth factor D isoform X1 [K05449]
* VEGFC (123802596): vascular endothelial growth factor C [K05449]
* SRC (123796968): proto-oncogene tyrosine-protein kinase Src [K05704; EC 2.7.10.2]
* PLCB3 (123778465): 1-phosphatidylinositol 4,5-bisphosphate phosphodiesterase beta-3 [K05858; EC 3.1.4.11]
* PLCB1 (123799710): 1-phosphatidylinositol 4,5-bisphosphate phosphodiesterase beta-1 isoform X1 [K05858; EC 3.1.4.11]
* PLCB4 (123799736): 1-phosphatidylinositol 4,5-bisphosphate phosphodiesterase beta-4 [K05858; EC 3.1.4.11]
* PLCB2 (123804253): 1-phosphatidylinositol 4,5-bisphosphate phosphodiesterase beta-2 isoform X1 [K05858; EC 3.1.4.11]
* CREB1 (123798247): cyclic AMP-responsive element-binding protein 1 isoform X1 [K05870]
* COL1A1 (123776788): collagen alpha-1(I) chain isoform X1 [K06236]
* COL1A2 (123789274): collagen alpha-2(I) chain [K06236]
* COL4A2 (123776743): collagen alpha-2(IV) chain [K06237]
* COL4A1 (123776744): collagen alpha-1(IV) chain [K06237]
* COL4A4 (123778093): collagen alpha-4(IV) chain isoform X1 [K06237]
* COL4A3 (123778094): collagen alpha-3(IV) chain isoform X1 [K06237]
* COL4A5 (123780205): collagen alpha-5(IV) chain [K06237]
* COL4A6 (123784800): LOW QUALITY PROTEIN: collagen alpha-6(IV) chain [K06237]
* SHC1 (123783413): SHC-transforming protein 1 isoform X1 [K06279]
* GNB3 (123781583): guanine nucleotide-binding protein G(I)/G(S)/G(T) subunit beta-3 [K07825]
* GNG2 (123800611): guanine nucleotide-binding protein G(I)/G(S)/G(O) subunit gamma-2 [K07826]
* KRAS (123801699): GTPase KRas isoform X1 [K07827]
* NRAS (123795037): GTPase NRas [K07828]
* MMP13 (123792505): matrix metalloproteinase-13 (collagenase 3) [K07994; EC 3.4.24.-]
* ADCY1 (123789481): adenylate cyclase type 1 [K08041; EC 4.6.1.1]
* ADCY2 (123791264): adenylate cyclase type 2 isoform X1 [K08042; EC 4.6.1.1]
* ADCY3 (123799951): adenylate cyclase type 3 [K08043; EC 4.6.1.1]
* ADCY4 (123795737): adenylate cyclase type 4 isoform X1 [K08044; EC 4.6.1.1]
* ADCY5 (123802178): adenylate cyclase type 5 [K08045; EC 4.6.1.1]
* ADCY6 (123794794): adenylate cyclase type 6 [K08046; EC 4.6.1.1]
* ADCY7 (123798393): adenylate cyclase type 7 isoform X1 [K08047; EC 4.6.1.1]
* ADCY8 (123801897): adenylate cyclase type 8 [K08048; EC 4.6.1.1]
* ADCY9 (123783548): adenylate cyclase type 9 [K08049; EC 4.6.1.1]
* RXFP3 (123785555): relaxin family peptide receptor 3 [K08397]
* CREB5 (123789128): cyclic AMP-responsive element-binding protein 5 isoform X1 [K09047]
* CREB3 (123781164): cyclic AMP-responsive element-binding protein 3 [K09048]
* CREB3L4 (123783374): cyclic AMP-responsive element-binding protein 3-like protein 4 [K09048]
* CREB3L2 (123788905): cyclic AMP-responsive element-binding protein 3-like protein 2 [K09048]
* CREB3L3 (123796787): cyclic AMP-responsive element-binding protein 3-like protein 3 isoform X1 [K09048]
* CREB3L1 (123799579): cyclic AMP-responsive element-binding protein 3-like protein 1 [K09048]
* ATF6B (123790975): cyclic AMP-dependent transcription factor ATF-6 beta isoform X1 [K09049]
* ACTA2 (123795547): actin, aortic smooth muscle [K12313]
* NOS1 (123778556): nitric oxide synthase, brain [K13240; EC 1.14.13.39]
* NOS2 (123776978): nitric oxide synthase, inducible isoform X1 [K13241; EC 1.14.13.39]
* NOS3 (123788781): nitric oxide synthase, endothelial isoform X1 [K13242; EC 1.14.13.39]
* TGFB1 (123781846): transforming growth factor beta-1 proprotein isoform X1 [K13375]
* EDN1 (123801589): endothelin-1 [K16366]
* VEGFB (123778493): vascular endothelial growth factor B isoform X1 [K16858]
* SHC2 (123794070): SHC-transforming protein 2 [K17447]
* SHC3 (123776524): SHC-transforming protein 3 isoform X1 [K17448]
* SHC4 (123801854): SHC-transforming protein 4 [K17449]
* PRKCZ (123796122): protein kinase C zeta type [K18952; EC 2.7.11.13]
* COL3A1 (123798128): collagen type III alpha [K19720]
* RLN1 (123776475): relaxin 1/2 [K21998]
* INSL3 (123779996): insulin-like 3 [K21999]
* RLN3 (123801743): relaxin 3 [K22000]
* INSL5 (123794985): insulin-like 5 [K22001]
